MapMan bin: Cellular respiration > oxidative phosphorylation > NADH dehydrogenase complex > non-core modules > beta subcomplex > component NDUFB4
Species: Punica granatum
Database: MapMan bin assignment (PLAZA 5.0)
Identifier: 2.4.1.4.2.4
Parent bin: Cellular respiration > oxidative phosphorylation > NADH dehydrogenase complex > non-core modules > beta subcomplex

Genes assigned to this bin (1):
- PGR142G0999
